Organism: Pan paniscus
Source: Rat Genome Database Pathway Ontology annotations
Evidence codes: ISO sequence orthology

Genes annotated directly (6):
- CASP8 (caspase 8): ISO PMID:22419868
- FAS (Fas cell surface death receptor): ISO PMID:22419868
- BAX (BCL2 associated X, apoptosis regulator): ISO PMID:22419868
- TLR4 (toll like receptor 4): ISO PMID:23803652
- TP53 (tumor protein p53): ISO PMID:22614867
- CASP3 (caspase 3): ISO PMID:22419868

Pathway: titanium dioxide nanoparticle response pathway
A pathway triggered by exposure to titanium dioxide nanoparticle (nano-TiO2). Nano-TiO2 has a broad range of applications but studies indicate that under conditions of long and high dose exposure, it can exert cytotoxic and genotoxic effects. Nano-TiO2 has been shown to induce inflammation, oxidative stress and MAP kinase activity.
Identifier: PW:0001437
Synonyms: nano-TiO2 response pathway
Parent terms: is a nanomaterial response pathway
